A KEGG organism pathway
Organism: Thiospirochaeta perfilievii (Prokaryotes > Bacteria > Spirochaetota > Thiospirochaeta)
Projected from a reference pathway through KEGG orthologs, so not all of it need apply to this organism.

Reactions:
L-Methionine => S-Adenosyl-L-methionine. Orthophosphate + Diphosphate + S-Adenosyl-L-methionine <=> ATP + L-Methionine + H2O (R00177, EC 2.5.1.6). Catalysed by S-adenosylmethionine synthetase: EW093_15555.
cis-beta-D-Glucosyl-2-hydroxycinnamate => cis-2-Hydroxycinnamate. cis-beta-D-Glucosyl-2-hydroxycinnamate + H2O <=> cis-2-Hydroxycinnamate + D-Glucose (R04998, EC 3.2.1.21). Catalysed by beta-glucosidase: EW093_03775, EW093_06580, EW093_11320, EW093_11330, EW093_11335, EW093_11345, EW093_11395; beta-glucosidase: EW093_04180, EW093_06620.
3-Dehydroshikimate => 3,5-Dehydroshikimate. 3-Dehydroshikimate + NADP+ <=> 3,5-Dehydroshikimate + NADPH + H+ (R12885, EC 1.1.1.25). Catalysed by 3-dehydroquinate dehydratase / shikimate dehydrogenase: aroE (EW093_04205).

This pathway is Biosynthesis of various plant secondary metabolites - Thiospirochaeta perfilievii.
KEGG pathway sper00999
Class: Metabolism > Biosynthesis of other secondary metabolites
